A KEGG organism pathway
Organism: Campylobacter sputorum (Prokaryotes > Bacteria > Campylobacterota > Campylobacter)
Derived from the reference map by orthology, which does not show that the pathway is active here.

Reactions
  O-1-Alk-1-enyl-2-acyl-sn-glycero-3-phosphoethanolamine => 1-(1-Alkenyl)-sn-glycero-3-phosphoethanolamine. O-1-Alk-1-enyl-2-acyl-sn-glycero-3-phosphoethanolamine + H2O <=> 1-(1-Alkenyl)-sn-glycero-3-phosphoethanolamine + Carboxylate (R07379, EC 3.1.1.4). Catalysed by phospholipase A1/A2: pldA (CSF_0303).
  1-Radyl-2-acyl-sn-glycero-3-phosphocholine => 1-Organyl-2-lyso-sn-glycero-3-phosphocholine. 1-Radyl-2-acyl-sn-glycero-3-phosphocholine + H2O <=> 1-Organyl-2-lyso-sn-glycero-3-phosphocholine + Carboxylate (R07387, EC 3.1.1.4). Catalysed by phospholipase A1/A2: pldA.

Compounds on the reference map, across all species
sn-Glycero-3-phosphocholine; Plasmenylcholine; sn-Glycero-3-phosphoethanolamine; 2-Acetyl-1-alkyl-sn-glycero-3-phosphate; 1-Alkyl-sn-glycerol; 1-Alkyl-2-acylglycerol; Acylglycerone phosphate; 1-Alkenyl-2-acylglycerol; O-Alkylglycerone phosphate; 1-Alkyl-2-acetyl-sn-glycerol; 1-Alkyl-sn-glycero-3-phosphate; 1-Organyl-2-lyso-sn-glycero-3-phosphocholine; 1-O-Alkyl-2-acetyl-3-acyl-sn-glycerol; 1-Alkyl-2-acylglycerophosphoethanolamine; 1-(1-Alkenyl)-sn-glycero-3-phosphocholine; 2-Acetyl-1-alkyl-sn-glycero-3-phosphocholine; 1-(1-Alkenyl)-sn-glycero-3-phosphoethanolamine; O-1-Alk-1-enyl-2-acyl-sn-glycero-3-phosphoethanolamine; 1-Radyl-2-acyl-sn-glycero-3-phosphocholine; 2-Acyl-1-alkyl-sn-glycero-3-phosphate; 1-(1-Alkenyl)-sn-glycerol; 1-(1-Alkenyl)-sn-glycero-3-phosphate; 2-Acyl-1-(1-alkenyl)-sn-glycero-3-phosphate; Seminolipid; Galactosyl-1-alkyl-2-acylglycerol

Name of this pathway: Ether lipid metabolism - Campylobacter sputorum
KEGG pathway cspf00565
Class: Metabolism > Lipid metabolism

Related pathways
  Glycerophospholipid metabolism
